(R)-pantothenate biosynthesis in Amaricoccus macauensis

Class: Cofactor biosynthesis. Proteins placed by automatic annotation (unreviewed entries).

Sub-pathway: (R)-pantoate from 3-methyl-2-oxobutanoate
Step 1 of 2: 3-methyl-2-oxobutanoate hydroxymethyltransferase (EC 2.1.2.11). Genes: panB (HNP73_001353, A0A840SQ93)
  (6R)-5,10-methylene-5,6,7,8-tetrahydrofolate + 3-methyl-2-oxobutanoate + H2O = 2-dehydropantoate + (6S)-5,6,7,8-tetrahydrofolate [RHEA:11824]

Sub-pathway: (R)-pantothenate from (R)-pantoate and beta-alanine
Step 1 of 1: pantoate--beta-alanine ligase (AMP-forming) (EC 6.3.2.1). Genes: panC (HNP73_001352, A0A840SQ88)
  (R)-pantoate + beta-alanine + ATP = (R)-pantothenate + AMP + diphosphate + H(+) [RHEA:10912]
